5-phospho-alpha-D-ribose 1-diphosphate biosynthesis in Brugia timori

Class: Metabolic intermediate biosynthesis. Proteins placed by automatic annotation (unreviewed entries).

Other members. Genes: BTMF_LOCUS11070 (A0A0R3QZ84)
